# C5-Branched dibasic acid metabolism - Shigella flexneri NCTC1 (serotype 2a)
KEGG pathway sft00660
Organism: Shigella flexneri NCTC1 (serotype 2a) (Prokaryotes > Bacteria > Enterobacteria > Shigella)
Genes are placed on KEGG's reference pathway by orthology. The organism may not use every step.
Class: Metabolism > Carbohydrate metabolism

## Isoleucine biosynthesis, pyruvate => 2-oxobutanoate (module M00535, partly present)
1) Pyruvate => (R)-2-Methylmalate. Reaction R07399. No gene is listed for this step.
2) (R)-2-Methylmalate <=> 2-Methylmaleate. (R)-2-Methylmalate <=> 2-Methylmaleate + H2O (R03896, EC 4.2.1.35). Catalysed by 3-isopropylmalate/(R)-2-methylmalate dehydratase large subunit: leuC (NCTC1_00070); 3-isopropylmalate/(R)-2-methylmalate dehydratase small subunit: leuD (NCTC1_00069).
3) 2-Methylmaleate <=> D-erythro-3-Methylmalate. 2-Methylmaleate + H2O <=> D-erythro-3-Methylmalate (R03898, EC 4.2.1.35). Catalysed by 3-isopropylmalate/(R)-2-methylmalate dehydratase large subunit: leuC; 3-isopropylmalate/(R)-2-methylmalate dehydratase small subunit: leuD.
4) D-erythro-3-Methylmalate <=> 2-Oxobutanoate. 2-Oxobutanoate + CO2 + NADH + H+ <=> D-erythro-3-Methylmalate + NAD+ (R00994, EC 1.1.1.85). Catalysed by 3-isopropylmalate dehydrogenase: leuB (NCTC1_00071).

## Further reactions
* Pyruvate => (S)-2-Acetolactate. (S)-2-Acetolactate + CO2 <=> 2 Pyruvate (R00226, EC 2.2.1.6). Catalysed by acetolactate synthase I/II/III large subunit: ilvG (NCTC1_04156), ilvB (NCTC1_04092), ilvI (NCTC1_00075); acetolactate synthase I/III small subunit: ilvN (NCTC1_04093), ilvH (NCTC1_00076); acetolactate synthase II small subunit: ilvM (NCTC1_04157).
* Itaconate <=> Itaconyl-CoA. ATP + Itaconate + CoA <=> ADP + Orthophosphate + Itaconyl-CoA (R02404, EC 6.2.1.5). Catalysed by succinyl-CoA synthetase alpha subunit: sucD (NCTC1_00603); succinyl-CoA synthetase beta subunit: sucC (NCTC1_00604).
